EMBL GEMs Corynebacterium lipophiloflavum DSM 44291: Valine, leucine and isoleucine degradation
Organism: Corynebacterium lipophiloflavum DSM 44291
3 reactions and 3 genes.
The model file names no subsystems; reactions are grouped by the subsystem or pathway that their identifiers have in BiGG, VMH, KEGG or MetaCyc, so a group may be only a fragment of its pathway.

- H2O + Trans-2-Methylbut-2-enoyl-CoA ⇌ (S)-3-Hydroxy-2-methylbutyryl-CoA in the cytosol. 2 Methylprop 2 enoyl CoA  2 Methylbut 2 enoyl CoA (EC 4.2.1.17), encoded by WP_006840556.1.
- NAD+ + (S)-3-Hydroxy-2-methylbutyryl-CoA ⇌ H+ + NADH + 2-Methyl-3-acetoacetyl-CoA in the cytosol. 3 hydroxyacyl CoA dehydrogenase  2 Methylacetoacetyl CoA (EC 1.1.1.35), encoded by WP_006839768.1.
- CoA + 2-Methyl-3-acetoacetyl-CoA → Acetyl-CoA + Propanoyl-CoA in the cytosol. 2-Methylacetyl-CoA thiolase (EC 2.3.1.9), encoded by WP_006839767.1.

Genes: WP_006840556.1, WP_006839768.1, WP_006839767.1